Clusters of the STRING functional association network
Organism: Monosiga brevicollis

Axoneme assembly, and 9+2 motile cilium: CCD42_MONBE, A9URM0_MONBE, A9URQ6_MONBE, A9USA1_MONBE, A9UTB2_MONBE, A9UTL9_MONBE, A9UVJ6_MONBE, A9UVY4_MONBE, A9UWR2_MONBE, A9UX84_MONBE, A9UXB8_MONBE, A9UYP0_MONBE, A9V0C2_MONBE, A9V0G8_MONBE, A9V1L5_MONBE, A9V1N8_MONBE, A9V1Q8_MONBE, A9V1U6_MONBE, A9V2Y7_MONBE, A9V4D0_MONBE, A9V4D6_MONBE, A9V500_MONBE, A9V518_MONBE, A9V528_MONBE, A9V5C5_MONBE, A9V5V2_MONBE, A9V6D5_MONBE, A9V7Q8_MONBE, A9V902_MONBE, A9V9T2_MONBE, A9VA51_MONBE, A9VCF5_MONBE, A9VDI7_MONBE
Axoneme assembly, and Sperm tail: A9URM0_MONBE, A9URQ6_MONBE, A9UVJ6_MONBE, A9UVY4_MONBE, A9UWR2_MONBE, A9UXB8_MONBE, A9UYP0_MONBE, A9V0C2_MONBE, A9V0G8_MONBE, A9V1L5_MONBE, A9V1N8_MONBE, A9V1Q8_MONBE, A9V1U6_MONBE, A9V2Y7_MONBE, A9V4D0_MONBE, A9V4D6_MONBE, A9V518_MONBE, A9V5V2_MONBE, A9V6D5_MONBE, A9V7Q8_MONBE, A9V9T2_MONBE, A9VA51_MONBE
Axoneme assembly, and Sperm tail: A9URM0_MONBE, A9UVJ6_MONBE, A9UWR2_MONBE, A9UXB8_MONBE, A9UYP0_MONBE, A9V0C2_MONBE, A9V0G8_MONBE, A9V1L5_MONBE, A9V1N8_MONBE, A9V1Q8_MONBE, A9V1U6_MONBE, A9V2Y7_MONBE, A9V4D0_MONBE, A9V4D6_MONBE, A9V7Q8_MONBE, A9VA51_MONBE
Axoneme assembly, and Sperm tail: A9URM0_MONBE, A9UXB8_MONBE, A9V0C2_MONBE, A9V0G8_MONBE, A9V1L5_MONBE, A9V1N8_MONBE, A9V1Q8_MONBE, A9V1U6_MONBE, A9V4D0_MONBE, A9V4D6_MONBE, A9V7Q8_MONBE
Mixed, incl. Sperm tail, and Epithelial tube morphogenesis: A9UXB8_MONBE, A9V0C2_MONBE, A9V0G8_MONBE, A9V1L5_MONBE, A9V4D0_MONBE, A9V7Q8_MONBE
Inner dynein arm assembly, and Occurring C-terminal to leucine-rich repeats: A9UVJ6_MONBE, A9UWR2_MONBE, A9UYP0_MONBE, A9V2Y7_MONBE, A9VA51_MONBE
Mixed, incl. CH-like domain in sperm protein, and Filopodium assembly: A9URQ6_MONBE, A9UVY4_MONBE, A9V518_MONBE, A9V5V2_MONBE, A9V6D5_MONBE, A9V9T2_MONBE
Mixed, incl. Domain of unknown function DUF4201, and Hsp70 protein binding: CCD42_MONBE, A9UTB2_MONBE, A9UTL9_MONBE, A9V500_MONBE, A9V528_MONBE
Microfilament motor activity, and Negative regulation of protein depolymerization: A9UNZ5_MONBE, A9UR27_MONBE, A9UR99_MONBE, A9URQ4_MONBE, A9USG9_MONBE, A9USL6_MONBE, A9UST0_MONBE, A9UST9_MONBE, A9UTE0_MONBE, A9UU42_MONBE, A9UUN4_MONBE, A9UUP0_MONBE, A9UVC3_MONBE, A9UW51_MONBE, A9UX11_MONBE, A9UX12_MONBE, A9UX13_MONBE, A9UXU7_MONBE, A9UXV2_MONBE, A9UY74_MONBE, A9UY91_MONBE, A9UYE7_MONBE, A9UYG1_MONBE, A9UZ66_MONBE, A9UZB6_MONBE, A9UZD1_MONBE, A9UZD2_MONBE, A9UZD3_MONBE, A9UZG2_MONBE, A9V093_MONBE, A9V0V2_MONBE, A9V1A4_MONBE, A9V1A5_MONBE, A9V1E2_MONBE, A9V1E3_MONBE, A9V1E4_MONBE, A9V217_MONBE, A9V284_MONBE, A9V2E0_MONBE, A9V2T9_MONBE, A9V3V4_MONBE, A9V419_MONBE, A9V487_MONBE, A9V5J9_MONBE, A9V5Z1_MONBE, A9V625_MONBE, A9V6E3_MONBE, A9V703_MONBE, A9V9Y7_MONBE, A9VAE7_MONBE, A9VAW5_MONBE, A9VAW6_MONBE, A9VAY4_MONBE, A9VCY4_MONBE, A9VD85_MONBE, A9VDY0_MONBE, A9VDY2_MONBE
Microfilament motor activity, and Negative regulation of protein depolymerization: A9UNZ5_MONBE, A9UR27_MONBE, A9UR99_MONBE, A9URQ4_MONBE, A9USG9_MONBE, A9USL6_MONBE, A9UST0_MONBE, A9UST9_MONBE, A9UTE0_MONBE, A9UU42_MONBE, A9UUN4_MONBE, A9UUP0_MONBE, A9UVC3_MONBE, A9UW51_MONBE, A9UX11_MONBE, A9UX12_MONBE, A9UX13_MONBE, A9UXV2_MONBE, A9UY74_MONBE, A9UY91_MONBE, A9UYE7_MONBE, A9UYG1_MONBE, A9UZB6_MONBE, A9UZD1_MONBE, A9UZD2_MONBE, A9UZG2_MONBE, A9V093_MONBE, A9V0V2_MONBE, A9V1A4_MONBE, A9V1A5_MONBE, A9V1E2_MONBE, A9V1E3_MONBE, A9V1E4_MONBE, A9V217_MONBE, A9V284_MONBE, A9V2E0_MONBE, A9V2T9_MONBE, A9V3V4_MONBE, A9V419_MONBE, A9V5J9_MONBE, A9V5Z1_MONBE, A9V625_MONBE, A9V703_MONBE, A9V9Y7_MONBE, A9VAE7_MONBE, A9VAW5_MONBE, A9VAW6_MONBE, A9VAY4_MONBE, A9VCY4_MONBE, A9VD85_MONBE, A9VDY0_MONBE, A9VDY2_MONBE
Myosin, and Actin filament severing: A9UNZ5_MONBE, A9USG9_MONBE, A9UTE0_MONBE, A9UUP0_MONBE, A9UVC3_MONBE, A9UX11_MONBE, A9UX12_MONBE, A9UX13_MONBE, A9UXV2_MONBE, A9UY74_MONBE, A9UY91_MONBE, A9UYE7_MONBE, A9UZD1_MONBE, A9UZD2_MONBE, A9UZG2_MONBE, A9V093_MONBE, A9V0V2_MONBE, A9V1A4_MONBE, A9V1A5_MONBE, A9V1E2_MONBE, A9V1E3_MONBE, A9V1E4_MONBE, A9V217_MONBE, A9V284_MONBE, A9V2E0_MONBE, A9V2T9_MONBE, A9V3V4_MONBE, A9V5J9_MONBE, A9V625_MONBE, A9V9Y7_MONBE, A9VAE7_MONBE, A9VAW6_MONBE, A9VAY4_MONBE, A9VCY4_MONBE, A9VD85_MONBE
Microfilament motor activity: A9USG9_MONBE, A9UVC3_MONBE, A9UX11_MONBE, A9UX12_MONBE, A9UX13_MONBE, A9UY74_MONBE, A9UY91_MONBE, A9UZD1_MONBE, A9UZD2_MONBE, A9V1A4_MONBE, A9V1A5_MONBE, A9V1E2_MONBE, A9V1E3_MONBE, A9V1E4_MONBE, A9V2T9_MONBE, A9V5J9_MONBE, A9V9Y7_MONBE, A9VCY4_MONBE
Microfilament motor activity: A9UVC3_MONBE, A9UX11_MONBE, A9UX12_MONBE, A9UX13_MONBE, A9UY91_MONBE, A9UZD1_MONBE, A9UZD2_MONBE, A9V1E2_MONBE, A9V1E3_MONBE, A9V1E4_MONBE, A9V2T9_MONBE, A9V5J9_MONBE, A9V9Y7_MONBE
MyTH4 domain, and Myosin. Large ATPases.: A9UVC3_MONBE, A9UX11_MONBE, A9UX12_MONBE, A9UX13_MONBE, A9UY91_MONBE, A9V2T9_MONBE, A9V5J9_MONBE
Actin filament-based transport, and Domain in Myosin and Kinesin Tails: A9UZD1_MONBE, A9UZD2_MONBE, A9V1E2_MONBE, A9V1E3_MONBE, A9V1E4_MONBE
Small GTPase Rho, and Rho protein signal transduction: A9USX8_MONBE, A9UUN0_MONBE, A9UZ11_MONBE, A9V0E8_MONBE, A9V585_MONBE
Positive regulation of filopodium assembly, and Actin filament severing: A9UNZ5_MONBE, A9UTE0_MONBE, A9UUP0_MONBE, A9UXV2_MONBE, A9UYE7_MONBE, A9UZG2_MONBE, A9V093_MONBE, A9V0V2_MONBE, A9V217_MONBE, A9V284_MONBE, A9V2E0_MONBE, A9V3V4_MONBE, A9V625_MONBE, A9VAE7_MONBE, A9VAW6_MONBE, A9VAY4_MONBE, A9VD85_MONBE
Positive regulation of filopodium assembly, and Class I myosin, motor domain: A9UNZ5_MONBE, A9UXV2_MONBE, A9UYE7_MONBE, A9UZG2_MONBE, A9V093_MONBE, A9V0V2_MONBE, A9V217_MONBE, A9V284_MONBE, A9V3V4_MONBE, A9V625_MONBE, A9VAE7_MONBE, A9VD85_MONBE
Positive regulation of filopodium assembly, and Scaffold protein salvador: A9UNZ5_MONBE, A9UYE7_MONBE, A9V217_MONBE, A9V284_MONBE, A9V3V4_MONBE, A9V625_MONBE
Class I myosin, motor domain, and Positive regulation of filopodium assembly: A9UXV2_MONBE, A9UZG2_MONBE, A9V093_MONBE, A9V0V2_MONBE, A9VAE7_MONBE, A9VD85_MONBE
Mixed, incl. Spectrin repeats, and Kazal domain superfamily: A9UR27_MONBE, A9UR99_MONBE, A9URQ4_MONBE, A9USL6_MONBE, A9UST0_MONBE, A9UST9_MONBE, A9UUN4_MONBE, A9UW51_MONBE, A9UYG1_MONBE, A9UZB6_MONBE, A9V5Z1_MONBE, A9V703_MONBE, A9VAW5_MONBE, A9VDY0_MONBE, A9VDY2_MONBE
Spectrin repeats, and F-box domain: A9UR27_MONBE, A9UR99_MONBE, A9URQ4_MONBE, A9USL6_MONBE, A9UST0_MONBE, A9UST9_MONBE, A9UYG1_MONBE, A9UZB6_MONBE, A9V703_MONBE, A9VAW5_MONBE
NCAM signaling for neurite out-growth, and Wound healing: A9UR27_MONBE, A9UST9_MONBE, A9UZB6_MONBE, A9V703_MONBE, A9VAW5_MONBE
Self proteolysis, and Epidermal cell differentiation: A9UY77_MONBE, A9UYM0_MONBE, A9V3P7_MONBE, A9V4S7_MONBE, A9V5Y0_MONBE
Homophilic cell adhesion via plasma membrane adhesion molecules, and Cell junction organization: MBCDH9, MBCDH1, A9URP8_MONBE, A9V0N4_MONBE, A9V402_MONBE, MBCDH4, MBCDH5, MBCDH8, MBCDH6, MBCDH10, A9V612_MONBE, A9V6U3_MONBE, MBCDH11, MBCDH13, MBCDH16, A9VA13_MONBE, A9VAD6_MONBE, A9VB90_MONBE, MBCDH18, MBCDH19, MBCDH21
Cadherin conserved site, and Cell junction organization: MBCDH9, A9URP8_MONBE, A9V402_MONBE, MBCDH4, MBCDH5, MBCDH8, MBCDH6, MBCDH10, A9V612_MONBE, MBCDH11, MBCDH13, MBCDH16, A9VB90_MONBE, MBCDH18, MBCDH19, MBCDH21
Homophilic cell adhesion via plasma membrane adhesion molecules: MBCDH9, A9URP8_MONBE, MBCDH5, MBCDH6, MBCDH10, A9V612_MONBE, MBCDH11, MBCDH13, MBCDH16, MBCDH18, MBCDH19
Cadherin conserved site, and Keratinization: A9URP8_MONBE, MBCDH5, MBCDH10, MBCDH11, MBCDH13, MBCDH19
Retrograde transport at the Trans-Golgi-Network, and SNARE interactions in vesicular transport: A9UNZ8_MONBE, A9UPQ6_MONBE, A9UQD3_MONBE, A9URQ0_MONBE, A9US12_MONBE, A9USF8_MONBE, A9UTG6_MONBE, A9UTW3_MONBE, A9UU63_MONBE, A9UVF0_MONBE, A9UW72_MONBE, A9UWZ5_MONBE, A9UXA8_MONBE, A9UXF1_MONBE, A9UY27_MONBE, A9UY36_MONBE, A9UY57_MONBE, A9UZ68_MONBE, A9UZF9_MONBE, A9V0I6_MONBE, A9V0V8_MONBE, A9V103_MONBE, A9V1C7_MONBE, A9V223_MONBE, A9V2X4_MONBE, A9V2Z2_MONBE, A9V2Z3_MONBE, A9V346_MONBE, A9V3W0_MONBE, A9V4H1_MONBE, A9V5K1_MONBE, A9V5S6_MONBE, A9V5U3_MONBE, A9V6I0_MONBE, A9V8J1_MONBE, A9V9B2_MONBE, A9VAP3_MONBE, A9VB72_MONBE, A9VCF4_MONBE, A9VDF0_MONBE
SNARE complex, and SNARE complex disassembly: A9UPQ6_MONBE, A9URQ0_MONBE, A9US12_MONBE, A9UU63_MONBE, A9UW72_MONBE, A9UY27_MONBE, A9UY36_MONBE, A9UY57_MONBE, A9UZ68_MONBE, A9V0I6_MONBE, A9V0V8_MONBE, A9V2X4_MONBE, A9V2Z2_MONBE, A9V2Z3_MONBE, A9V346_MONBE, A9V4H1_MONBE, A9V5S6_MONBE, A9V5U3_MONBE, A9VAP3_MONBE, A9VB72_MONBE, A9VDF0_MONBE
SNARE complex, and Synaptobrevin: A9UPQ6_MONBE, A9US12_MONBE, A9UU63_MONBE, A9UW72_MONBE, A9UY27_MONBE, A9UY36_MONBE, A9UY57_MONBE, A9UZ68_MONBE, A9V0I6_MONBE, A9V0V8_MONBE, A9V2X4_MONBE, A9V346_MONBE, A9V4H1_MONBE, A9V5S6_MONBE, A9VB72_MONBE, A9VDF0_MONBE
SNARE interactions in vesicular transport: A9UY27_MONBE, A9UZ68_MONBE, A9V0I6_MONBE, A9V346_MONBE, A9V5S6_MONBE
SNARE, and Syntaxin: A9US12_MONBE, A9UU63_MONBE, A9UY36_MONBE, A9V2X4_MONBE, A9V4H1_MONBE, A9VB72_MONBE, A9VDF0_MONBE
Retrograde transport at the Trans-Golgi-Network: A9UNZ8_MONBE, A9UQD3_MONBE, A9USF8_MONBE, A9UTG6_MONBE, A9UTW3_MONBE, A9UVF0_MONBE, A9UWZ5_MONBE, A9UXF1_MONBE, A9UZF9_MONBE, A9V103_MONBE, A9V1C7_MONBE, A9V223_MONBE, A9V3W0_MONBE, A9V5K1_MONBE, A9V6I0_MONBE, A9V8J1_MONBE, A9V9B2_MONBE, A9VCF4_MONBE
Golgi transport complex, and Retrograde transport at the Trans-Golgi-Network: A9UNZ8_MONBE, A9UQD3_MONBE, A9USF8_MONBE, A9UTG6_MONBE, A9UTW3_MONBE, A9UXF1_MONBE, A9V103_MONBE, A9V1C7_MONBE, A9V223_MONBE, A9V5K1_MONBE, A9V6I0_MONBE, A9V8J1_MONBE, A9VCF4_MONBE
Golgi transport complex: A9UQD3_MONBE, A9USF8_MONBE, A9UTG6_MONBE, A9V223_MONBE, A9V6I0_MONBE, A9V8J1_MONBE
GARP complex, and Vacuolar protein sorting-associated protein 54, N-terminal: A9UVF0_MONBE, A9UWZ5_MONBE, A9UZF9_MONBE, A9V3W0_MONBE, A9V9B2_MONBE
Mixed, incl. COPI vesicle coat, and Small GTPase superfamily, ARF type: A9UNI4_MONBE, A9UQ84_MONBE, A9UQF5_MONBE, A9UQI0_MONBE, A9UQL4_MONBE, A9US86_MONBE, A9UWY5_MONBE, A9UXM0_MONBE, A9UYM5_MONBE, A9UYP4_MONBE, A9UYP7_MONBE, A9V0U3_MONBE, A9V167_MONBE, A9V2K5_MONBE, A9V2M1_MONBE, A9V3L9_MONBE, A9V4N8_MONBE, A9V7D1_MONBE, A9V7K9_MONBE, A9V847_MONBE, A9V9C0_MONBE, A9V9Z7_MONBE, A9VAR7_MONBE, A9VB20_MONBE, A9VDW9_MONBE
Mixed, incl. COPI vesicle coat, and Transmembrane emp24 domain-containing protein: A9UNI4_MONBE, A9UQ84_MONBE, A9UQF5_MONBE, A9UQI0_MONBE, A9US86_MONBE, A9UWY5_MONBE, A9UXM0_MONBE, A9UYP4_MONBE, A9UYP7_MONBE, A9V0U3_MONBE, A9V167_MONBE, A9V2K5_MONBE, A9V4N8_MONBE, A9V7K9_MONBE, A9V847_MONBE, A9V9C0_MONBE, A9VAR7_MONBE, A9VB20_MONBE, A9VDW9_MONBE
COPI vesicle coat, and COPI-coated vesicle budding: A9UNI4_MONBE, A9UQ84_MONBE, A9UQF5_MONBE, A9US86_MONBE, A9UWY5_MONBE, A9UXM0_MONBE, A9UYP4_MONBE, A9V0U3_MONBE, A9V167_MONBE, A9V2K5_MONBE, A9V7K9_MONBE, A9V847_MONBE, A9VDW9_MONBE
